L-tryptophan degradation via kynurenine pathway in Bradyrhizobium frederickii

Class: Amino-acid degradation. Proteins placed by automatic annotation (unreviewed entries).

Sub-pathway: L-kynurenine from L-tryptophan
Step 1 of 2: tryptophan 2,3-dioxygenase (EC 1.13.11.11). Genes: kynA (E4K66_15505, A0A4Y9L7J6)
  L-tryptophan + O2 = N-formyl-L-kynurenine [RHEA:24536]
